Hydrogen sulfide biosynthesis in Neisseria brasiliensis

Class: Sulfur metabolism. Proteins placed by automatic annotation (unreviewed entries).

Sub-pathway: hydrogen sulfide from sulfite (NADPH route)
Step 1 of 1: assimilatory sulfite reductase (NADPH) (EC 1.8.1.2). Genes: cysI (GJU80_00755, A0A7X2KYA6), GJU80_12805 (A0A7X2KZ57)
  hydrogen sulfide + 3 NADP(+) + 3 H2O = sulfite + 3 NADPH + 4 H(+) [RHEA:13801]
